One subsystem of Zymoseptoria_brevis_gca_000966595.ASM96659v1-M-810.5470989024957 (icakin/zt-temperature-prothioconazole), a genome-scale metabolic model of Zymoseptoria brevis: 9 reactions and 9 genes.
The model file names no subsystems; reactions are grouped by the subsystem or pathway that their identifiers have in BiGG, VMH, KEGG or MetaCyc, so a group may be only a fragment of its pathway.

1. ATP:1-phosphatidyl-1D-myo-inositol 3-phosphotransferase (2.7.1.137|2.7.1.154), EC 2.7.11.1
   ATP(4-) + 1-phosphatidyl-1D-myo-inositol(1-) -> ADP(3-) + H+ + 1-phosphatidyl-1D-myo-inositol 3-phosphate(3-)  (cytosol)
   Genes: KJX94903

2. ATP:1-phosphatidyl-1D-myo-inositol-3-phosphate 5-phosphotransferase (2.7.1.150)
   ATP(4-) + 1-phosphatidyl-1D-myo-inositol 3-phosphate(3-) -> ADP(3-) + H+ + 1-phosphatidyl-1D-myo-inositol 3,5-bisphosphate(5-)  (cytosol)
   Genes: KJY02328

3. 1-Phosphatidyl-1D-myo-inositol 3-phosphate 3-phosphohydrolase (3.1.3.64|3.1.3.67)
   water + 1-phosphatidyl-1D-myo-inositol 3-phosphate(3-) -> hydrogenphosphate + 1-phosphatidyl-1D-myo-inositol(1-)  (cytosol)
   Genes: KJY01633

4. ATP:1-Phosphatidyl-1D-myo-inositol 4-phosphotransferase (2.7.1.67)
   ATP(4-) + 1-phosphatidyl-1D-myo-inositol(1-) -> ADP(3-) + H+ + 1-phosphatidyl-1D-myo-inositol 4-phosphate(3-)  (cytosol)
   Genes: KJY00887

5. ATP:1-phosphatidyl-1D-myo-inositol-4-phosphate 5-phosphotransferase (2.7.1.68)
   ATP(4-) + 1-phosphatidyl-1D-myo-inositol 4-phosphate(3-) -> ADP(3-) + H+ + 1-phosphatidyl-1D-myo-inositol 4,5-bisphosphate(5-)  (cytosol)
   Genes: KJY02016

6. Phosphatidyl-myo-inositol-4.5-bisphosphate 4-phosphohydrolase (3.1.3.36)
   water + 1-phosphatidyl-1D-myo-inositol 4,5-bisphosphate(5-) -> hydrogenphosphate + 1-phosphatidyl-1D-myo-inositol 4-phosphate(3-)  (cytosol)
   Genes: KJX94858

7. 1-Phosphatidyl-D-myo-inositol inositolphosphohydrolase (3.1.4.3|3.1.4.11|4.6.1.13)
   water + 1-phosphatidyl-1D-myo-inositol(1-) -> 1,2-diacyl-sn-glycerol + H+ + 1D-myo-inositol 1-phosphate  (cytosol)
   Genes: KJX99053

8. 1D-myo-inositol 1-phosphate phosphohydrolase (3.1.3.25)
   water + 1D-myo-inositol 1-phosphate -> myo-Inositol + hydrogenphosphate  (cytosol)
   Genes: KJX99330

9. CDP-diacylglycerol:myo-inositol 3-phosphatidyltransferase (2.7.8.11)
   CDP-diacylglycerol(2-) + myo-Inositol -> CMP(2-) + H+ + 1-phosphatidyl-1D-myo-inositol(1-)  (cytosol)
   Genes: KJX98306

Subsystem: Inositol phosphate metabolism